Organism: Asparagus officinalis
Source: MapMan bin assignment (PLAZA 5.0)

P-coumaroyl-CoA biosynthesis (8):
evm.TU.AsparagusV1_07.697.V1.1 evm.TU.AsparagusV1_10.1948.V1.1 evm.TU.AsparagusV1_01.827.V1.1 evm.TU.AsparagusV1_08.791.V1.1 evm.TU.AsparagusV1_04.93.V1.1 evm.TU.AsparagusV1_04.71.V1.1 evm.TU.AsparagusV1_01.2443.V1.1 evm.TU.AsparagusV1_07.2031.V1.1

Flavonoid biosynthesis (16):
evm.TU.AsparagusV1_02.366.V1.1, evm.TU.AsparagusV1_03.1598.V1.1, evm.TU.AsparagusV1_04.1113.V1.1, evm.TU.AsparagusV1_04.1853.V1.1, evm.TU.AsparagusV1_04.2485.V1.1, evm.TU.AsparagusV1_04.304.V1.1, evm.TU.AsparagusV1_05.2882.V1.1, evm.TU.AsparagusV1_05.2994.V1.1, evm.TU.AsparagusV1_05.696.V1.1, evm.TU.AsparagusV1_06.248.V1.1, evm.TU.AsparagusV1_07.1832.V1.1, evm.TU.AsparagusV1_07.2632.V1.1, evm.TU.AsparagusV1_07.317.V1.1, evm.TU.AsparagusV1_08.1735.V1.1, evm.TU.AsparagusV1_08.2373.V1.1, evm.TU.AsparagusV1_08.2486.V1.1

Coumarin biosynthesis (1):
evm.TU.AsparagusV1_06.1154.V1.1

MapMan bin: Secondary metabolism > phenolics
Identifier: 9.2
Parent bin: Secondary metabolism
Child terms with annotated genes: Secondary metabolism > phenolics > p-coumaroyl-CoA biosynthesis (8); Secondary metabolism > phenolics > flavonoid biosynthesis (16); Secondary metabolism > phenolics > coumarin biosynthesis (1)
